Chromatin organisation > DNA methylation > RNA-independent DNA methylation > ASI1-AIPP1-EDM2 chromatin silencing regulator complex > component ASI1/IBM2
Musa acuminata, MapMan bin assignment (PLAZA 5.0)

Identifier: 12.5.2.5.1
Parent bin: Chromatin organisation > DNA methylation > RNA-independent DNA methylation > ASI1-AIPP1-EDM2 chromatin silencing regulator complex

Genes assigned to this bin (2):
- Ma10_g28360
- Ma06_g18750
